phaeogem Chrysoparadoxa australica, a genome-scale metabolic model of Chrysoparadoxa australica: subsystems with one or two reactions (part 14 of 15)

1. myristoyl-[acyl-carrier-protein] hydrolase
   a palmitoyl-[acp] + H2O => palmitate + a soluble [acyl-carrier protein] + H+  (cytosol)
   Genes: (C_australica_Contig_7097_1_1 and C_australica_Contig_257_17_1) or (C_australica_Contig_687_3_1) or (C_australica_Contig_7097_1_1 and C_australica_Contig_257_17_1 and C_australica_Contig_687_3_1) or (C_australica_Contig_4003_3_1) or (C_australica_Contig_257_17_1)
Subsystem: mycobacterial sulfolipid biosynthesis

1. myristoyl-[acyl-carrier-protein] hydrolase
   a palmitoleoyl-[acp] + H2O => palmitoleate + a soluble [acyl-carrier protein] + H+  (cytosol)
   Genes: (C_australica_Contig_7097_1_1 and C_australica_Contig_257_17_1) or (C_australica_Contig_257_17_1) or (C_australica_Contig_687_3_1) or (C_australica_Contig_4003_3_1) or (C_australica_Contig_7097_1_1 and C_australica_Contig_257_17_1 and C_australica_Contig_687_3_1)
Subsystem: palmitoleate biosynthesis II (plants and bacteria)

1. fatty-acid-CoA thioesterase (octadecanoate)
   stearoyl-CoA + H2O => H+ + stearate + CoA  (cytosol)
   Genes: (C_australica_Contig_169_3_2) or (C_australica_Contig_1040_6_9) or (C_australica_Contig_575_9_1)
Subsystem: stearate biosynthesis III (fungi)

1. fatty-acid-CoA thioesterase (octadecanoate)
   stearoyl-CoA + H2O => H+ + stearate + CoA  (cytosol)
   Genes: (C_australica_Contig_169_3_2) or (C_australica_Contig_1040_6_9) or (C_australica_Contig_575_9_1)
Subsystem: sporopollenin precursors biosynthesis

1. RXN-9670
   oleoyl-CoA + a glycerolipid <=> a [glycerolipid]-oleate + CoA  (cytosol)
   Genes: (C_australica_Contig_547_13_2) or (C_australica_Contig_407_7_2 and C_australica_Contig_1472_3_1) or (C_australica_Contig_566_9_1) or (C_australica_Contig_292_14_1)
Subsystem: dimorphecolate biosynthesis

1. RXN-9758
   dimethyl(3-oxopropyl)sulfanium + H2O + NAD+ => dimethylsulfoniopropanoate + NADH + 2 H+  (cytosol)
   Genes: (C_australica_Contig_749_5_3) or (C_australica_Contig_505_5_16) or (C_australica_Contig_1333_4_1)
Subsystem: dimethylsulfoniopropanoate biosynthesis II (Spartina)

1. RXN-9758
   dimethyl(3-oxopropyl)sulfanium + H2O + NAD+ => dimethylsulfoniopropanoate + NADH + 2 H+  (cytosol)
   Genes: (C_australica_Contig_749_5_3) or (C_australica_Contig_505_5_16) or (C_australica_Contig_1333_4_1)
Subsystem: dimethylsulfoniopropanoate biosynthesis I (Wollastonia)

1. MSA monooxygenase
   methanesulfonate + dioxygen + NADH => formaldehyde + sulfite + NAD+ + H2O  (cytosol)
   Genes: C_australica_Contig_4759_1_1
Subsystem: methanesulfonate degradation

1. 3alpha,7alpha,12alpha-trihydroxy-5beta-cholestan-26-oyl-CoA25-epimerase
   (25S)-3α,7α,12α-trihydroxy-5β-cholestanoyl-CoA <=> (25R)-3α,7α,12α-trihydroxy-5β-cholestanoyl-CoA  (cytosol)
   Genes: C_australica_Contig_4774_1_1
2. 3alpha,7alpha-dihydroxy-5beta-cholestanoyl-CoA 25-epimerase
   (25S)-3α,7α-dihydroxy-5β-cholestanoyl-CoA <=> (25R)-3α,7α-dihydroxy-5β-cholestanoyl-CoA  (cytosol)
   Genes: C_australica_Contig_4774_1_1
Subsystem: bile acid biosynthesis, neutral pathway

1. arsenate reductase (glutaredoxin)
   arsenate + glutathione + a reduced glutaredoxin + 2 H+ => arsenous acid + a [glutaredoxin]-glutathione disulfide + H2O  (cytosol)
   Genes: (C_australica_Contig_443_8_2) or (C_australica_Contig_66_18_1) or (C_australica_Contig_14228_1_1) or (C_australica_Contig_2009_2_1) or (C_australica_Contig_18931_1_1)
Subsystem: arsenic detoxification (plants)

1. arsenate reductase (glutaredoxin)
   arsenate + glutathione + a reduced glutaredoxin + 2 H+ => arsenous acid + a [glutaredoxin]-glutathione disulfide + H2O  (cytosol)
   Genes: (C_australica_Contig_443_8_2) or (C_australica_Contig_66_18_1) or (C_australica_Contig_14228_1_1) or (C_australica_Contig_2009_2_1) or (C_australica_Contig_18931_1_1)
Subsystem: arsenate detoxification III

1. RXN-9821
   UDP-α-D-glucose + digitoxigenin => (digitoxigenin-3β-yl)-β-D-glucoside + UDP + H+  (cytosol)
   Genes: C_australica_Contig_12_8_1 and C_australica_Contig_423_5_2
Subsystem: cardenolide glucosides biosynthesis

1. rxn06424
   vitamin D3 + a reduced [NADPH-hemoprotein reductase] + dioxygen => calcidiol + an oxidized [NADPH-hemoprotein reductase] + H2O  (cytosol)
   Genes: C_australica_Contig_6793_1_1
Subsystem: vitamin D3 biosynthesis

1. Chlorobenzaldehyde dehydrogenase (NAD+)
   3-chlorobenzaldehyde + H2O + NAD+ => 3-chlorobenzoate + NADH + 2 H+  (cytosol)
   Genes: C_australica_Contig_3284_1_1
Subsystem: 3-chlorotoluene degradation II

1. L-Tyrosine carboxy-lyase
   L-tyrosine + H+ => tyramine + CO2  (cytosol)
   Genes: (C_australica_Contig_22198_1_1) or (C_australica_Contig_9483_2_1 and C_australica_Contig_8763_1_1) or (C_australica_Contig_2016_1_1 and C_australica_Contig_471_10_1 and C_australica_Contig_471_9_1) or (C_australica_Contig_11980_2_1) or (C_australica_Contig_3958_1_1) or (C_australica_Contig_522_11_1)
2. RXN-9978
   tyramine + (6R)-L-erythro-5,6,7,8-tetrahydrobiopterin + dioxygen => dopamine + 4a-hydroxy-L-erythro-5,6,7,8-tetrahydrobiopterin  (cytosol)
   Genes: C_australica_Contig_2023_1_18
Subsystem: (S)-reticuline biosynthesis II

1. RXN-9991
   D-mannopyranose 6-phosphate + phosphoenolpyruvate + H2O => 3-deoxy-D-glycero-D-galacto-nononate 9-phosphate + phosphate  (cytosol)
   Genes: C_australica_Contig_5341_2_1 and C_australica_Contig_2335_1_1
2. RXN-9993
   3-deoxy-D-glycero-D-galacto-non-2-ulopyranosonate + CTP => CMP-3-deoxy-D-glycero-D-galacto-non-2-ulopyranosonate + diphosphate  (cytosol)
   Genes: C_australica_Contig_9928_1_1
Subsystem: CMP-2-keto-3-deoxy-D-glycero-D-galacto-nononate biosynthesis

1. FlaA1
   UDP-N-acetyl-α-D-glucosamine => UDP-2-acetamido-2,6-dideoxy-β-L-arabino-hex-4-ulose + H2O  (cytosol)
   Genes: C_australica_Contig_17886_1_1 and C_australica_Contig_5648_1_1
Subsystem: UDP-N-acetyl-beta-L-fucosamine biosynthesis

1. FlaA1
   UDP-N-acetyl-α-D-glucosamine => UDP-2-acetamido-2,6-dideoxy-β-L-arabino-hex-4-ulose + H2O  (cytosol)
   Genes: C_australica_Contig_17886_1_1 and C_australica_Contig_5648_1_1
Subsystem: superpathway of UDP-N-acetylglucosamine-derived O-antigen building blocks biosynthesis

1. FlaA1
   UDP-N-acetyl-α-D-glucosamine => UDP-2-acetamido-2,6-dideoxy-β-L-arabino-hex-4-ulose + H2O  (cytosol)
   Genes: C_australica_Contig_17886_1_1 and C_australica_Contig_5648_1_1
Subsystem: CMP-diacetamido-8-epilegionaminic acid biosynthesis

1. FlaA1
   UDP-N-acetyl-α-D-glucosamine => UDP-2-acetamido-2,6-dideoxy-β-L-arabino-hex-4-ulose + H2O  (cytosol)
   Genes: C_australica_Contig_17886_1_1 and C_australica_Contig_5648_1_1
Subsystem: UDP-N-acetyl-beta-L-quinovosamine biosynthesis

1. formyl-CoA:oxalate CoA-transferase
   formyl-CoA + oxalate <=> formate + oxalyl-CoA  (cytosol)
   Genes: (C_australica_Contig_16047_1_1) or (C_australica_Contig_9597_1_1) or (C_australica_Contig_5148_1_1) or (C_australica_Contig_3581_1_1)
Subsystem: oxalate degradation II

1. rxn07473
   UDP-α-D-glucuronate + NAD+ => UDP-β-L-threo-pentapyranos-4-ulose + CO2 + NADH  (cytosol)
   Genes: (C_australica_Contig_681_9_5) or (C_australica_Contig_4756_1_1)
2. rxn07475
   UDP-4-amino-4-deoxy-β-L-arabinopyranose + an N10-formyltetrahydrofolate => UDP-4-deoxy-4-formamido-β-L-arabinopyranose + a tetrahydrofolate + H+  (cytosol)
   Genes: (C_australica_Contig_681_9_5) or (C_australica_Contig_4756_1_1)
Subsystem: polymyxin resistance

1. indole-3-glycerol-phosphate lyase
   (1S,2R)-1-C-(indol-3-yl)glycerol 3-phosphate <=> indole + D-glyceraldehyde 3-phosphate  (cytosol)
   Genes: (C_australica_Contig_508_5_1 and C_australica_Contig_7019_1_1) or (C_australica_Contig_192_6_7) or (C_australica_Contig_16788_1_1 and C_australica_Contig_192_6_7 and C_australica_Contig_4215_1_1) or (C_australica_Contig_16788_1_1 and C_australica_Contig_4215_1_1)
Subsystem: DIBOA-glucoside biosynthesis

1. GTP:molybdenum cofactor guanylyltransferase
   MoO2-molybdopterin cofactor + GTP + H+ => guanylyl molybdenum cofactor + diphosphate  (cytosol)
   Genes: C_australica_Contig_21840_1_1
Subsystem: guanylyl molybdenum cofactor biosynthesis

1. SsuD
   an alkylsulfonate + FMNH2 + dioxygen => FMN + 2 H+ + an aldehyde + sulfite + H2O  (cytosol)
   Genes: C_australica_Contig_8013_1_1
Subsystem: two-component alkanesulfonate monooxygenase

1. Taurine, 2-oxoglutarate:O2 oxidoreductase (sulfite-forming)
   taurine + 2-oxoglutarate + dioxygen => H+ + sulfite + 2-aminoacetaldehyde + succinate + CO2  (cytosol)
   Genes: C_australica_Contig_429_13_2
Subsystem: taurine degradation IV

1. FDH-H
   formate + 2 an oxidized ferredoxin [iron-sulfur] cluster => 2 a reduced ferredoxin [iron-sulfur] cluster + CO2 + H+  (cytosol)
   Genes: C_australica_Contig_5108_1_1
Subsystem: methanol oxidation to carbon dioxide

1. RXN0-3501.cp
   2 H+ [cytosol] + a menaquinol [cytosol] + nitrate [cytosol] => nitrite [cytosol] + H2O [cytosol] + a menaquinone [cytosol] + 2 H+ [extracellular]
   Genes: (C_australica_Contig_6053_1_1) or (C_australica_Contig_4680_1_1) or (C_australica_Contig_12635_1_1) or (C_australica_Contig_5268_1_1)
Subsystem: nitrate reduction VIII (dissimilatory)

1. RXN0-3501.cp
   2 H+ [cytosol] + a menaquinol [cytosol] + nitrate [cytosol] => nitrite [cytosol] + H2O [cytosol] + a menaquinone [cytosol] + 2 H+ [extracellular]
   Genes: (C_australica_Contig_6053_1_1) or (C_australica_Contig_4680_1_1) or (C_australica_Contig_12635_1_1) or (C_australica_Contig_5268_1_1)
Subsystem: nitrate reduction III (dissimilatory)

1. rxn05126
   4-(γ-L-glutamylamino)butanal + NAD(P)+ + H2O => 4-(γ-L-glutamylamino)butanoate + NAD(P)H + 2 H+  (cytosol)
   Genes: C_australica_Contig_18246_1_1
Subsystem: putrescine degradation II

1. aldose reductase (methylglyoxal)
   H+ + methylglyoxal + NADPH => hydroxyacetone + NADP+  (cytosol)
   Genes: (C_australica_Contig_1025_2_2) or (C_australica_Contig_935_2_5) or (C_australica_Contig_4441_1_1) or (C_australica_Contig_2814_2_1) or (C_australica_Contig_439_7_5) or (C_australica_Contig_16760_1_1) or (C_australica_Contig_2814_2_1 and C_australica_Contig_16760_1_1)
Subsystem: methylglyoxal degradation III

1. aldose reductase (methylglyoxal)
   H+ + methylglyoxal + NADPH => hydroxyacetone + NADP+  (cytosol)
   Genes: (C_australica_Contig_1025_2_2) or (C_australica_Contig_935_2_5) or (C_australica_Contig_4441_1_1) or (C_australica_Contig_2814_2_1) or (C_australica_Contig_439_7_5) or (C_australica_Contig_16760_1_1) or (C_australica_Contig_2814_2_1 and C_australica_Contig_16760_1_1)
Subsystem: detoxification of reactive carbonyls in chloroplasts

1. RXN0-5055
   acetyl-CoA + a [carboxyl-carrier protein dimer]-N6-carboxybiotinyl-L-lysine => malonyl-CoA + a [biotin carboxyl-carrier-protein dimer]-N6-biotinyl-L-lysine  (cytosol)
   Genes: (C_australica_Contig_763_2_54) or (C_australica_Contig_553_6_2) or (C_australica_Contig_467_7_2) or (C_australica_Contig_153_12_1) or (C_australica_Contig_244_18_1) or (C_australica_Contig_190_10_16) or (C_australica_Contig_416_12_1) or (C_australica_Contig_147_4_1) or (C_australica_Contig_4674_1_1 and C_australica_Contig_467_7_2) or (C_australica_Contig_14812_1_1) or (C_australica_Contig_9521_1_1 and C_australica_Contig_4285_1_1) or (C_australica_Contig_6095_1_1) or (C_australica_Contig_52_18_2) or (C_australica_Contig_266_17_1) or (C_australica_Contig_3718_1_1) or (C_australica_Contig_553_6_2 and C_australica_Contig_6095_1_1)
Subsystem: candicidin biosynthesis

1. ADP-heptose-lipopolysaccharide heptosyltransferase
   ADP-L-glycero-β-D-manno-heptose + α-Hep-(1→5)-[α-Kdo-(2→4)]-α-Kdo-(2→6)-lipid A (E. coli) => α-Hep-(1→3)-α-Hep-(1→5)-[α-Kdo-(2→4)]-α-Kdo-(2→6)-lipid A (E. coli) + ADP + H+  (cytosol)
   Genes: (C_australica_Contig_7708_1_1) or (C_australica_Contig_10471_1_1)
Subsystem: lipid A-core biosynthesis (Salmonella)

1. ADP-heptose-lipopolysaccharide heptosyltransferase
   ADP-L-glycero-β-D-manno-heptose + α-Hep-(1→5)-[α-Kdo-(2→4)]-α-Kdo-(2→6)-lipid A (E. coli) => α-Hep-(1→3)-α-Hep-(1→5)-[α-Kdo-(2→4)]-α-Kdo-(2→6)-lipid A (E. coli) + ADP + H+  (cytosol)
   Genes: (C_australica_Contig_7708_1_1) or (C_australica_Contig_10471_1_1)
2. RXN0-5126
   UDP-α-D-glucose + galactosyl-(glucosyl)2-(heptosyl)3-Kdo2-lipid A-bisphosphate (E. coli) => galactosyl-(glucosyl)3-(heptosyl)3-Kdo2-lipid A-bisphosphate (E. coli) + UDP + H+  (cytosol)
   Genes: C_australica_Contig_4768_1_1
Subsystem: lipid A-core biosynthesis (E. coli K-12)

1. RXN0-5098
   a [lipoyl-carrier protein]-L-lysine + octanoate + ATP => a [lipoyl-carrier protein] N6-octanoyl-L-lysine + AMP + diphosphate + H+  (cytosol)
   Genes: (C_australica_Contig_1192_7_2) or (C_australica_Contig_646_3_1 and C_australica_Contig_62_29_1) or (C_australica_Contig_115_17_1) or (C_australica_Contig_449_4_1) or (C_australica_Contig_4388_1_1) or (C_australica_Contig_21900_1_1) or (C_australica_Contig_2563_2_1) or (C_australica_Contig_5752_1_1) or (C_australica_Contig_17524_1_1)
2. LS
   2 S-adenosyl-L-methionine + a [lipoyl-carrier protein] N6-octanoyl-L-lysine + an [Fe-S] cluster scaffold protein carrying a [4Fe-4S]+2 cluster + 6 H+ + 2 a reduced ferredoxin [iron-sulfur] cluster => a [lipoyl-carrier protein]-N6-[(R)-dihydrolipoyl]-L-lysine + 2 5'-deoxyadenosine + 2 L-methionine + an [Fe-S] cluster scaffold protein + 2 S2- + 4 Fe2+ + 2 an oxidized ferredoxin [iron-sulfur] cluster  (cytosol)
   Genes: (C_australica_Contig_115_17_1) or (C_australica_Contig_449_4_1) or (C_australica_Contig_177_20_2) or (C_australica_Contig_129_12_1) or (C_australica_Contig_1038_7_1) or (C_australica_Contig_53_11_1) or (C_australica_Contig_4388_2_1) or (C_australica_Contig_11529_1_1) or (C_australica_Contig_17524_1_1 and C_australica_Contig_4388_1_1) or (C_australica_Contig_164_7_2) or (C_australica_Contig_11529_1_1 and C_australica_Contig_449_4_1 and C_australica_Contig_4388_2_1) or (C_australica_Contig_15506_1_1 and C_australica_Contig_17524_1_1 and C_australica_Contig_4388_1_1)
Subsystem: lipoate biosynthesis and incorporation II

1. cyanase
   carbamate + 2 H+ => CO2 + ammonium  (cytosol)
Subsystem: urea degradation I

1. cyanase
   carbamate + 2 H+ => CO2 + ammonium  (cytosol)
Subsystem: uracil degradation III

1. cyanase
   carbamate + 2 H+ => CO2 + ammonium  (cytosol)
2. Carbonic acid hydro-lyase
   hydrogencarbonate + H+ <=> CO2 + H2O  (cytosol)
   Genes: (C_australica_Contig_504_2_2) or (C_australica_Contig_305_8_1 and C_australica_Contig_1146_5_1) or (C_australica_Contig_567_5_1) or (C_australica_Contig_600_9_1) or (C_australica_Contig_69_27_1) or (C_australica_Contig_567_5_1 and C_australica_Contig_504_2_2)
Subsystem: cyanate degradation

1. cyanase
   carbamate + 2 H+ => CO2 + ammonium  (cytosol)
Subsystem: cyanuric acid degradation I

1. L-alanyl-gamma-glutamate epimerase
   L-alanyl-D-glutamate <=> L-alanyl-L-glutamate  (cytosol)
   Genes: (C_australica_Contig_14317_1_1) or (C_australica_Contig_6731_1_1)
Subsystem: muropeptide degradation

1. sn-glycerol 3-phosphate:ubiquinone oxidoreductase
   a ubiquinone + sn-glycerol 3-phosphate => a ubiquinol + glycerone phosphate  (cytosol)
   Genes: (C_australica_Contig_157_1_1) or (C_australica_Contig_5053_1_1) or (C_australica_Contig_945_2_1) or (C_australica_Contig_157_1_1 and C_australica_Contig_17052_1_1 and C_australica_Contig_5053_1_1) or (C_australica_Contig_202_1_1 and C_australica_Contig_8303_1_1) or (C_australica_Contig_2766_1_1) or (C_australica_Contig_17052_1_1 and C_australica_Contig_5053_1_1)
Subsystem: glycerol-3-phosphate to cytochrome bo oxidase electron transfer

1. cytochrome oxidase bd
   2 a ubiquinol [cytosol] + dioxygen [cytosol] + 4 H+ [cytosol] => 2 a ubiquinone [cytosol] + 4 H+ [extracellular] + 2 H2O [cytosol]
   Genes: C_australica_Contig_9820_1_1
2. succinate dehydrogenase (irreversible)
   a ubiquinone + succinate => a ubiquinol + fumarate  (cytosol)
   Genes: (C_australica_Contig_647_3_1) or (C_australica_Contig_10202_1_1 and C_australica_Contig_717_4_1) or (C_australica_Contig_965_9_1) or (C_australica_Contig_14_11_4) or (C_australica_Contig_647_3_1 and C_australica_Contig_3149_1_1) or (C_australica_Contig_717_4_1) or (C_australica_Contig_2466_2_1 and C_australica_Contig_21579_1_1 and C_australica_Contig_14_11_4) or (C_australica_Contig_10734_1_1 and C_australica_Contig_965_9_1 and C_australica_Contig_5873_1_1 and C_australica_Contig_17857_1_1) or (C_australica_Contig_3149_1_1) or (C_australica_Contig_21579_1_1) or (C_australica_Contig_10734_1_1 and C_australica_Contig_5873_1_1 and C_australica_Contig_17857_1_1) or (C_australica_Contig_7404_2_1) or (C_australica_Contig_2524_4_1)
Subsystem: succinate to cytochrome bd oxidase electron transfer

1. cytochrome oxidase bd
   2 a ubiquinol [cytosol] + dioxygen [cytosol] + 4 H+ [cytosol] => 2 a ubiquinone [cytosol] + 4 H+ [extracellular] + 2 H2O [cytosol]
   Genes: C_australica_Contig_9820_1_1
2. NADH dehydrogenase (ubiquinone)
   a ubiquinone + NADH + H+ => a ubiquinol + NAD+  (cytosol)
   Genes: (C_australica_Contig_896_1_16) or (C_australica_Contig_772_9_1) or (C_australica_Contig_838_3_1) or (C_australica_Contig_20500_1_1) or (C_australica_Contig_321_9_5) or (C_australica_Contig_706_5_2) or (C_australica_Contig_134_10_1) or (C_australica_Contig_143_31_1) or (C_australica_Contig_19432_1_1) or (C_australica_Contig_1284_8_2) or (C_australica_Contig_14046_1_1 and C_australica_Contig_6153_1_1 and C_australica_Contig_531_27_1) or (C_australica_Contig_1256_3_2) or (C_australica_Contig_123_6_1) or (C_australica_Contig_14046_1_1 and C_australica_Contig_6153_1_1) or (C_australica_Contig_199_17_1 and C_australica_Contig_20500_1_1) or (C_australica_Contig_531_22_1) or (C_australica_Contig_64_5_1) or (C_australica_Contig_6448_1_1) or (C_australica_Contig_3028_2_1 and C_australica_Contig_17842_1_1 and C_australica_Contig_8218_1_1) or (C_australica_Contig_22_19_1 and C_australica_Contig_6448_1_1) or (C_australica_Contig_791_3_1) or (C_australica_Contig_787_8_1) or (C_australica_Contig_14426_2_1) or (C_australica_Contig_432_10_2) or (C_australica_Contig_2152_3_1) or (C_australica_Contig_15578_1_1)
Subsystem: NADH to cytochrome bd oxidase electron transfer II

1. cytochrome oxidase bd
   2 a ubiquinol [cytosol] + dioxygen [cytosol] + 4 H+ [cytosol] => 2 a ubiquinone [cytosol] + 4 H+ [extracellular] + 2 H2O [cytosol]
   Genes: C_australica_Contig_9820_1_1
Subsystem: pyruvate to cytochrome bd oxidase electron transfer

1. RXN0-5298
   α-L-fucopyranose <=> β-L-fucopyranose  (cytosol)
   Genes: C_australica_Contig_20453_1_1
Subsystem: L-fucose degradation II

1. NADH dehydrogenase (ubiquinone)
   a ubiquinone + NADH + H+ => a ubiquinol + NAD+  (cytosol)
   Genes: (C_australica_Contig_896_1_16) or (C_australica_Contig_772_9_1) or (C_australica_Contig_838_3_1) or (C_australica_Contig_20500_1_1) or (C_australica_Contig_321_9_5) or (C_australica_Contig_706_5_2) or (C_australica_Contig_134_10_1) or (C_australica_Contig_143_31_1) or (C_australica_Contig_19432_1_1) or (C_australica_Contig_1284_8_2) or (C_australica_Contig_14046_1_1 and C_australica_Contig_6153_1_1 and C_australica_Contig_531_27_1) or (C_australica_Contig_1256_3_2) or (C_australica_Contig_123_6_1) or (C_australica_Contig_14046_1_1 and C_australica_Contig_6153_1_1) or (C_australica_Contig_199_17_1 and C_australica_Contig_20500_1_1) or (C_australica_Contig_531_22_1) or (C_australica_Contig_64_5_1) or (C_australica_Contig_6448_1_1) or (C_australica_Contig_3028_2_1 and C_australica_Contig_17842_1_1 and C_australica_Contig_8218_1_1) or (C_australica_Contig_22_19_1 and C_australica_Contig_6448_1_1) or (C_australica_Contig_791_3_1) or (C_australica_Contig_787_8_1) or (C_australica_Contig_14426_2_1) or (C_australica_Contig_432_10_2) or (C_australica_Contig_2152_3_1) or (C_australica_Contig_15578_1_1)
2. RXN0-7124
   a ubiquinol [cytosol] + 2 H+ [cytosol] + nitrate [cytosol] => a ubiquinone [cytosol] + 2 H+ [extracellular] + nitrite [cytosol] + H2O [cytosol]
   Genes: (C_australica_Contig_6053_1_1) or (C_australica_Contig_4680_1_1) or (C_australica_Contig_12635_1_1) or (C_australica_Contig_5268_1_1)
Subsystem: nitrate reduction VIIIb (dissimilatory)

1. NADH dehydrogenase (ubiquinone)
   a ubiquinone + NADH + H+ => a ubiquinol + NAD+  (cytosol)
   Genes: (C_australica_Contig_896_1_16) or (C_australica_Contig_772_9_1) or (C_australica_Contig_838_3_1) or (C_australica_Contig_20500_1_1) or (C_australica_Contig_321_9_5) or (C_australica_Contig_706_5_2) or (C_australica_Contig_134_10_1) or (C_australica_Contig_143_31_1) or (C_australica_Contig_19432_1_1) or (C_australica_Contig_1284_8_2) or (C_australica_Contig_14046_1_1 and C_australica_Contig_6153_1_1 and C_australica_Contig_531_27_1) or (C_australica_Contig_1256_3_2) or (C_australica_Contig_123_6_1) or (C_australica_Contig_14046_1_1 and C_australica_Contig_6153_1_1) or (C_australica_Contig_199_17_1 and C_australica_Contig_20500_1_1) or (C_australica_Contig_531_22_1) or (C_australica_Contig_64_5_1) or (C_australica_Contig_6448_1_1) or (C_australica_Contig_3028_2_1 and C_australica_Contig_17842_1_1 and C_australica_Contig_8218_1_1) or (C_australica_Contig_22_19_1 and C_australica_Contig_6448_1_1) or (C_australica_Contig_791_3_1) or (C_australica_Contig_787_8_1) or (C_australica_Contig_14426_2_1) or (C_australica_Contig_432_10_2) or (C_australica_Contig_2152_3_1) or (C_australica_Contig_15578_1_1)
Subsystem: NADH to cytochrome bo oxidase electron transfer II

1. CTP:molybdenum cofactor cytidylyltransferase
   MoO2-molybdopterin cofactor + CTP + H+ => cytidylyl molybdenum cofactor (dioxo) + diphosphate  (cytosol)
   Genes: predicted_H_canaliculatus_M_contigs60823_1_1_vs_C-australica_Contig_3061
Subsystem: cytidylyl molybdenum cofactor biosynthesis

1. IPP transferase
   prenyl diphosphate + an adenosine37 in tRNA => N6-(3-methylbut-2-en-1-yl)-adenosine37 in tRNA + diphosphate  (cytosol)
   Genes: (C_australica_Contig_3514_2_1) or (C_australica_Contig_10151_1_1) or (C_australica_Contig_83_15_1) or (C_australica_Contig_9577_1_1)
Subsystem: cis-zeatin biosynthesis

1. ATP:methylphosphonate 5-triphosphoribosyltransferase
   methylphosphonate + ATP => α-D-ribose-1-methylphosphonate-5-triphosphate + adenine  (cytosol)
   Genes: (C_australica_Contig_2092_1_1) or (C_australica_Contig_9716_1_1) or (C_australica_Contig_12423_1_1)
2. RXN0-6733
   α-D-ribose-1-methylphosphonate-5-triphosphate + H2O => α-D-ribose-1-methylphosphonate 5-phosphate + diphosphate + H+  (cytosol)
   Genes: (C_australica_Contig_18443_1_1) or (C_australica_Contig_12457_1_1)
Subsystem: methylphosphonate degradation II

1. RXN0-7008
   a ubiquinone + L-proline => a ubiquinol + H+ + (S)-1-pyrroline-5-carboxylate  (cytosol)
   Genes: (C_australica_Contig_5652_2_1 and C_australica_Contig_316_14_1) or (C_australica_Contig_6463_1_1) or (C_australica_Contig_1333_4_1) or (C_australica_Contig_6058_1_1)
Subsystem: proline to cytochrome bo oxidase electron transfer

1. 2-dehydro-L-idonate:NADP+ 5-oxidoreductase
   2,5-didehydro-D-gluconate + NADPH + H+ => 2-keto-L-gulonate + NADP+  (cytosol)
   Genes: C_australica_Contig_40_9_1
Subsystem: ketogluconate metabolism

1. xanthine:NAD+ oxidoreductase
   xanthine + NAD+ + H2O <=> urate + NADH + H+  (cytosol)
   Genes: (C_australica_Contig_3161_2_1 and C_australica_Contig_4690_2_1 and C_australica_Contig_6480_1_1) or (C_australica_Contig_2714_3_1) or (C_australica_Contig_8152_1_1 and C_australica_Contig_2858_1_1) or (C_australica_Contig_1067_4_2) or (C_australica_Contig_3284_1_1)
2. Xanthine:oxygen oxidoreductase
   xanthine + dioxygen + H2O => urate + hydrogen peroxide  (cytosol)
   Genes: C_australica_Contig_2714_3_1
Subsystem: theophylline degradation

1. LipB
   a [lipoyl-carrier protein]-L-lysine + an octanoyl-[acp] => a [lipoyl-carrier protein] N6-octanoyl-L-lysine + H+ + a soluble [acyl-carrier protein]  (cytosol)
   Genes: (C_australica_Contig_164_7_2) or (C_australica_Contig_289_2_1) or (C_australica_Contig_17524_1_1 and C_australica_Contig_4388_1_1) or (C_australica_Contig_4388_1_1) or (C_australica_Contig_117_24_1) or (C_australica_Contig_15506_1_1 and C_australica_Contig_17524_1_1 and C_australica_Contig_4388_1_1)
2. LS
   2 S-adenosyl-L-methionine + a [lipoyl-carrier protein] N6-octanoyl-L-lysine + an [Fe-S] cluster scaffold protein carrying a [4Fe-4S]+2 cluster + 6 H+ + 2 a reduced ferredoxin [iron-sulfur] cluster => a [lipoyl-carrier protein]-N6-[(R)-dihydrolipoyl]-L-lysine + 2 5'-deoxyadenosine + 2 L-methionine + an [Fe-S] cluster scaffold protein + 2 S2- + 4 Fe2+ + 2 an oxidized ferredoxin [iron-sulfur] cluster  (cytosol)
   Genes: (C_australica_Contig_115_17_1) or (C_australica_Contig_449_4_1) or (C_australica_Contig_177_20_2) or (C_australica_Contig_129_12_1) or (C_australica_Contig_1038_7_1) or (C_australica_Contig_53_11_1) or (C_australica_Contig_4388_2_1) or (C_australica_Contig_11529_1_1) or (C_australica_Contig_17524_1_1 and C_australica_Contig_4388_1_1) or (C_australica_Contig_164_7_2) or (C_australica_Contig_11529_1_1 and C_australica_Contig_449_4_1 and C_australica_Contig_4388_2_1) or (C_australica_Contig_15506_1_1 and C_australica_Contig_17524_1_1 and C_australica_Contig_4388_1_1)
Subsystem: lipoate biosynthesis and incorporation I

1. catecho O-methyltransferase
   S-adenosyl-L-methionine + catechol => S-adenosyl-L-homocysteine + H+ + guaiacol  (cytosol)
   Genes: C_australica_Contig_449_6_6
Subsystem: guaiacol biosynthesis

1. RXN1A0-6303
   a 3,5,7,9,11,13,15-hepta-oxo-hexadecanoyl-[PKS-acp] + NADPH + H+ => 9-hydroxy-3,5,7,11,13,15-hexaoxohexadecanoyl-[PKS-acp] + NADP+  (cytosol)
   Genes: (C_australica_Contig_5852_1_1) or (C_australica_Contig_65_30_4)
Subsystem: actinorhodin biosynthesis

1. rxn04772
   all-trans-lycopene => δ-carotene  (cytosol)
   Genes: C_australica_Contig_1602_4_7
2. rxn04771
   δ-carotene => α-carotene  (cytosol)
   Genes: C_australica_Contig_1602_4_7
Subsystem: delta-carotene biosynthesis

1. rxn04771
   δ-carotene => α-carotene  (cytosol)
   Genes: C_australica_Contig_1602_4_7
Subsystem: lutein biosynthesis

1. rxn03646
   all-trans-lycopene => γ-carotene  (cytosol)
   Genes: C_australica_Contig_1602_4_7
2. rxn11574
   γ-carotene => β-carotene  (cytosol)
   Genes: C_australica_Contig_1602_4_7
Subsystem: isorenieratene biosynthesis I (actinobacteria)

1. rxn03646
   all-trans-lycopene => γ-carotene  (cytosol)
   Genes: C_australica_Contig_1602_4_7
Subsystem: chlorobactene biosynthesis

1. rxn03646
   all-trans-lycopene => γ-carotene  (cytosol)
   Genes: C_australica_Contig_1602_4_7
2. rxn11574
   γ-carotene => β-carotene  (cytosol)
   Genes: C_australica_Contig_1602_4_7
Subsystem: beta-carotene biosynthesis

1. RXN1YI0-14
   succinate [extracellular] + a plastoquinone [cytosol] => fumarate [extracellular] + a plastoquinol [cytosol]
   Genes: (C_australica_Contig_10202_1_1 and C_australica_Contig_717_4_1) or (C_australica_Contig_647_3_1) or (C_australica_Contig_21579_1_1) or (C_australica_Contig_14_11_4) or (C_australica_Contig_965_9_1) or (C_australica_Contig_717_4_1) or (C_australica_Contig_647_3_1 and C_australica_Contig_3149_1_1) or (C_australica_Contig_10734_1_1 and C_australica_Contig_5873_1_1 and C_australica_Contig_17857_1_1) or (C_australica_Contig_7404_2_1) or (C_australica_Contig_2466_2_1 and C_australica_Contig_21579_1_1 and C_australica_Contig_14_11_4) or (C_australica_Contig_10734_1_1 and C_australica_Contig_965_9_1 and C_australica_Contig_5873_1_1 and C_australica_Contig_17857_1_1) or (C_australica_Contig_3149_1_1) or (C_australica_Contig_2524_4_1)
Subsystem: succinate to plastoquinol oxidase

1. Lanosterol,NADPH:oxygen oxidoreductase (14-methyl cleaving)
   lanosterol + 3 dioxygen + 3 a reduced [NADPH-hemoprotein reductase] => 4,4-dimethyl-5-α-cholesta-8,14,24-trien-3-β-ol + formate + 3 an oxidized [NADPH-hemoprotein reductase] + 4 H2O + H+  (cytosol)
   Genes: C_australica_Contig_365_13_1
2. 14-demethyllanosterol Δ14 reductase
   4,4-dimethyl-5-α-cholesta-8,14,24-trien-3-β-ol + NADPH + H+ => 14-demethyllanosterol + NADP+  (cytosol)
   Genes: (C_australica_Contig_546_2_1) or (C_australica_Contig_388_7_1)
Subsystem: zymosterol biosynthesis

1. S-Adenosyl-L-methionine:zymosterol C-methyltransferase
   S-adenosyl-L-methionine + zymosterol => H+ + S-adenosyl-L-homocysteine + fecosterol  (cytosol)
   Genes: (C_australica_Contig_1107_1_1) or (C_australica_Contig_553_1_5)
2. C-5 sterol desaturase
   episterol + dioxygen + 2 a ferrocytochrome b5 + 2 H+ => ergosta-5,7,24(28)-trien-3β-ol + 2 H2O + 2 a ferricytochrome b5  (cytosol)
   Genes: (C_australica_Contig_350_6_1) or (C_australica_Contig_538_7_1) or (C_australica_Contig_342_14_2)
Subsystem: ergosterol biosynthesis I

1. RXN3O-4042
   a phytoceramide + dioxygen + 2 a ferrocytochrome b5 + 2 H+ => a (2'R)-2'-hydroxy-phytoceramide + H2O + 2 a ferricytochrome b5  (cytosol)
   Genes: C_australica_Contig_985_7_1
Subsystem: ceramide degradation by alpha-oxidation

1. 4-Hydroxyphenylethanol:NAD+ oxidoreductase
   H+ + (4-hydroxyphenyl)acetaldehyde + NADH => 4-tyrosol + NAD+  (cytosol)
   Genes: (C_australica_Contig_935_1_1) or (C_australica_Contig_10829_1_1 and C_australica_Contig_21303_1_1 and C_australica_Contig_19427_1_1) or (C_australica_Contig_173_22_1) or (C_australica_Contig_7636_1_1) or (C_australica_Contig_4966_1_1 and C_australica_Contig_5468_1_1 and C_australica_Contig_2773_2_1 and C_australica_Contig_2737_2_1 and C_australica_Contig_5054_2_1) or (C_australica_Contig_10840_1_1 and C_australica_Contig_12563_1_1 and C_australica_Contig_18545_1_1) or (C_australica_Contig_1426_1_6) or (C_australica_Contig_1077_3_1) or (C_australica_Contig_921_1_10)
2. L-Tyrosine carboxy-lyase
   L-tyrosine + H+ => tyramine + CO2  (cytosol)
   Genes: (C_australica_Contig_22198_1_1) or (C_australica_Contig_9483_2_1 and C_australica_Contig_8763_1_1) or (C_australica_Contig_2016_1_1 and C_australica_Contig_471_10_1 and C_australica_Contig_471_9_1) or (C_australica_Contig_11980_2_1) or (C_australica_Contig_3958_1_1) or (C_australica_Contig_522_11_1)
Subsystem: salidroside biosynthesis

1. phosphatidyl-N-dimethylethanolamine N-methyltransferase
   S-adenosyl-L-methionine + a phosphatidyl-N-dimethylethanolamine => a phosphatidylcholine + S-adenosyl-L-homocysteine + H+  (cytosol)
   Genes: C_australica_Contig_7493_1_1
Subsystem: phosphatidylcholine biosynthesis IV

1. 3-Hydroxy-L-tyrosine carboxy-lyase
   H+ + L-dopa => dopamine + CO2  (cytosol)
   Genes: (C_australica_Contig_11980_2_1) or (C_australica_Contig_522_11_1) or (C_australica_Contig_9483_2_1 and C_australica_Contig_8763_1_1) or (C_australica_Contig_2016_1_1 and C_australica_Contig_471_10_1 and C_australica_Contig_471_9_1) or (C_australica_Contig_22198_1_1) or (C_australica_Contig_3958_1_1)
Subsystem: L-dopa degradation II (bacterial)

1. RXN66-496
   (7E,9E,11Z,14Z,18R,16E)-(5S,6S)-5,6-epoxyicosa-15-hydroxy-7,9,11,14,18-pentaenoate + H2O => resolvin E1  (cytosol)
   Genes: C_australica_Contig_442_7_3
Subsystem: aspirin triggered resolvin E biosynthesis

1. RXN66-569
   L-phenylalanine + dioxygen + a 5,6,7,8-tetrahydropteridine => L-tyrosine + a 4a-hydroxytetrahydropteridine  (cytosol)
   Genes: (C_australica_Contig_230_27_1) or (C_australica_Contig_2023_1_18) or (C_australica_Contig_4363_2_1) or (C_australica_Contig_12626_1_1)
Subsystem: L-phenylalanine degradation I (aerobic)

1. RXN66-569
   L-phenylalanine + dioxygen + a 5,6,7,8-tetrahydropteridine => L-tyrosine + a 4a-hydroxytetrahydropteridine  (cytosol)
   Genes: (C_australica_Contig_230_27_1) or (C_australica_Contig_2023_1_18) or (C_australica_Contig_4363_2_1) or (C_australica_Contig_12626_1_1)
Subsystem: L-tyrosine biosynthesis IV

1. RXN66-81
   (S)-nicotine + NADPH + dioxygen => trans-(S)-nicotine N1'-oxide + NADP+ + H2O  (cytosol)
   Genes: (C_australica_Contig_481_1_1) or (C_australica_Contig_171_16_1) or (C_australica_Contig_339_10_1) or (C_australica_Contig_15350_1_1 and C_australica_Contig_8972_1_1 and C_australica_Contig_12577_1_1) or (C_australica_Contig_717_2_1) or (C_australica_Contig_296_1_1 and C_australica_Contig_717_2_1) or (C_australica_Contig_281_18_5)
Subsystem: nicotine degradation IV

1. FAAH
   anandamide + H2O => arachidonate + ethanolamine  (cytosol)
   Genes: C_australica_Contig_550_12_1
Subsystem: anandamide degradation

1. 4-(2-Aminoethyl)-1,2-benzenediol:oxygen
   dopamine + H2O + dioxygen => 3,4-dihydroxyphenylacetaldehyde + ammonium + hydrogen peroxide  (cytosol)
   Genes: C_australica_Contig_77_14_15
2. 3,4-Dihydroxyphenylacetaldehyde:NAD+ oxidoreductase
   3,4-dihydroxyphenylacetaldehyde + NAD+ + H2O => 2 H+ + (3,4-dihydroxyphenyl)acetate + NADH  (cytosol)
   Genes: (C_australica_Contig_266_17_1) or (C_australica_Contig_5921_1_1) or (C_australica_Contig_553_6_2 and C_australica_Contig_6095_1_1) or (C_australica_Contig_348_4_1) or (C_australica_Contig_213_13_1) or (C_australica_Contig_18246_1_1) or (C_australica_Contig_3229_1_1) or (C_australica_Contig_12788_1_1) or (C_australica_Contig_749_5_3)
Subsystem: aromatic biogenic amine degradation (bacteria)

1. kanosamine-6-phosphate:2-oxoglutarate aminotransferase
   D-kanosamine 6-phosphate + 2-oxoglutarate <=> 3-dehydro-D-glucose 6-phosphate + L-glutamate  (cytosol)
   Genes: (C_australica_Contig_1184_4_1 and C_australica_Contig_9049_2_1) or (C_australica_Contig_19836_1_1)
Subsystem: kanosamine biosynthesis II

1. indole-3-pyruvate monooxygenase
   dioxygen + H+ + (indol-3-yl)pyruvate + NADPH => (indol-3-yl)acetate + CO2 + NADP+ + H2O  (cytosol)
   Genes: (C_australica_Contig_339_4_1) or (C_australica_Contig_339_9_1)
Subsystem: indole-3-acetate biosynthesis I

1. rxn03485
   2-hydroxychromene-2-carboxylate <=> trans-O-hydroxybenzylidenepyruvate  (cytosol)
   Genes: C_australica_Contig_14156_1_1
Subsystem: carbaryl degradation

1. rxn03485
   2-hydroxychromene-2-carboxylate <=> trans-O-hydroxybenzylidenepyruvate  (cytosol)
   Genes: C_australica_Contig_14156_1_1
Subsystem: naphthalene degradation (aerobic)

1. Indole-3-acetamide amidohydrolase
   (indol-3-yl)acetamide + H2O => (indol-3-yl)acetate + ammonium  (cytosol)
   Genes: (C_australica_Contig_867_4_1) or (C_australica_Contig_16648_1_1)
Subsystem: indole-3-acetate biosynthesis III (bacteria)

1. RXNQT-4193
   a very-long-chain fatty alcohol + a long-chain fatty acyl-CoA => a very-long-chain alcohol--long-chain acyl wax ester + CoA  (cytosol)
   Genes: C_australica_Contig_26_3_1
Subsystem: cuticular wax biosynthesis

1. ATP:L-methione S-adenosyltransferase
   ATP + L-methionine + H2O => S-adenosyl-L-methionine + phosphate + diphosphate  (cytosol)
   Genes: (C_australica_Contig_11342_1_1) or (C_australica_Contig_1724_2_1) or (C_australica_Contig_4126_1_1)
Subsystem: S-adenosyl-L-methionine biosynthesis

1. salicylate,NADH:oxygen oxidoreductase (1-hydroxylating,
   salicylate + dioxygen + NADH + 2 H+ => catechol + CO2 + H2O + NAD+  (cytosol)
   Genes: (C_australica_Contig_1169_5_1) or (C_australica_Contig_16219_1_1) or (C_australica_Contig_7277_1_1) or (C_australica_Contig_4635_1_1 and C_australica_Contig_7351_1_1) or (C_australica_Contig_3277_2_1) or (C_australica_Contig_828_8_1 and C_australica_Contig_828_9_1)
Subsystem: salicylate degradation I

1. S-Adenosyl-L-methionine carboxy-lyase
   S-adenosyl-L-methionine + H+ => CO2 + S-adenosyl 3-(methylsulfanyl)propylamine  (cytosol)
   Genes: (C_australica_Contig_15203_1_1) or (C_australica_Contig_352_10_6) or (C_australica_Contig_1016_7_1)
2. spermine synthase
   spermidine + S-adenosyl 3-(methylsulfanyl)propylamine => H+ + spermine + S-methyl-5'-thioadenosine  (cytosol)
   Genes: (C_australica_Contig_99_6_2) or (C_australica_Contig_579_3_2)
Subsystem: spermine biosynthesis